# Thiosulfate Disproportionation III (SMP0478868, PW500704)

Organism: Sutterella parvirubra YIT 11816
Category: Metabolite Pathway / Metabolic
Propagated by homology from SMP0002072

## Description
Thiosulfate sulfurtransferase (also known as rhodanese) can facilitate the transfer of a sulfur atom from sulfur donors to nucleophilic sulfur acceptors, and it has been found in many major phyla (prokaryotic and eukaryotic). The role of thiosulfate sulfurtransferase might be the detoxification of cyanide in both bacteria and mammals, or it might also involve in formation of prosthetic groups in iron-sulfur proteins. In this pathway, thiosulfate and hydrogen cyanide have been catalyzed by thiosulfate sulfurtransferase to form thiocyanate and sulfite. Sulfite is used in later sulfur metabolism.

## Genes in the diagram
HMPREF9440_02183, HMPREF9440_00893, HMPREF9440_00228, HMPREF9440_02149, HMPREF9440_00226, HMPREF9440_00224

## Compounds and other labels in the diagram
Adenosine diphosphate; Adenosine triphosphate; Hydrogen cyanide; Hydrogen Ion; Molybdenum; Phosphate; Protein; Sulfite; Thiocyanate; Thiosulfate; Water